Organism: Mus musculus (translated from human by orthology)
Modification: myristoylation

Substrates and sites (the sources may list a subunit or partner of the modifying enzyme):
1. Nos3: Gly2 [HPRD; PMID 7512951]

Enzyme: Nmt1
Protein name: Glycylpeptide N-tetradecanoyltransferase 1